Type III secretion system in Desulfosudis oleivorans Hxd3

Genome GCF_000018405.1 (Thermodesulfobacteriota); 1 of 37 orthologous groups present.

- MltE, Lytic murein transglycosylase or regulatory protein (may contain LysM/invasin domain), includes type III secretion system proteins IagB/IpgF/YsaH (COG0741): DOLE_RS06010 (WP_012174597.1, 195 aa), DOLE_RS11230 (WP_012175601.1, 427 aa)
Not found in this genome: FlgN (COG3418), LcrH (COG6021), LcrQ (COG6030), SctA (COG6009), SctB (COG6010), SctD (COG6011), SctE (COG5613), SctF (COG6012), SctG (COG3126), SctI (COG6013), SctJ (COG4669), SctK (COG6014), SctL (COG1317), SctN (COG1157), SctO (COG6015), SctP (COG6016), SctQ (COG1886), SctR (COG4790), SctS (COG4794), SctT (COG4791), SctU (COG4792), SctV (COG4789), SctW (COG6017), SycN (COG6023), TyeA (COG6024), YlqH (COG2257), YopE (COG6025), YopH (COG5599), YopM (COG4886), YopP (COG6026), YopR (COG6028), YopT (COG6029), YscB (COG6020), YscE (COG6019), YscG (COG6018), YscX (COG6022)
